5-phospho-alpha-D-ribose 1-diphosphate biosynthesis in Streptomyces smaragdinus

Class: Metabolic intermediate biosynthesis. Proteins placed by automatic annotation (unreviewed entries).

Sub-pathway: 5-phospho-alpha-D-ribose 1-diphosphate from D-ribose 5-phosphate (route I)
Step 1 of 1: ribose-phosphate diphosphokinase (EC 2.7.6.1). Genes: prs_2 (SRB5_67600, A0A7K0CSW2)
  D-ribose 5-phosphate + ATP = 5-phospho-alpha-D-ribose 1-diphosphate + AMP + H(+) [RHEA:15609]
